Tricarboxylic acid cycle in Aliigemmobacter aestuarii

Class: Carbohydrate metabolism. Proteins placed by automatic annotation (unreviewed entries).

Sub-pathway: isocitrate from oxaloacetate
Step 1 of 2: citrate synthase (unknown stereospecificity) (EC 2.3.3.16); citrate (Si)-synthase (EC 2.3.3.1). Genes: gltA (E7811_00680, A0A4V3V0K1)
  oxaloacetate + acetyl-CoA + H2O = citrate + CoA + H(+) [RHEA:16845]
Step 2 of 2: aconitate hydratase (EC 4.2.1.3); 2-methylisocitrate dehydratase (EC 4.2.1.99). Genes: acnA (E7811_01175, A0A4S3MQN2)
  citrate = D-threo-isocitrate [RHEA:10336]
  (2S,3R)-3-hydroxybutane-1,2,3-tricarboxylate = 2-methyl-cis-aconitate + H2O [RHEA:17941]

Sub-pathway: succinate from succinyl-CoA (ligase route)
Step 1 of 1: succinate--CoA ligase (ADP-forming) (EC 6.2.1.5); succinate--CoA ligase (GDP-forming) (EC 6.2.1.4). Genes: sucD (E7811_04970, A0A4S3MSK0)
  succinate + ATP + CoA = succinyl-CoA + ADP + phosphate [RHEA:17661]
  GTP + succinate + CoA = succinyl-CoA + GDP + phosphate [RHEA:22120]
Step 1 of 1: succinate--CoA ligase (ADP-forming) (EC 6.2.1.5); succinate--CoA ligase (GDP-forming) (EC 6.2.1.4); malate--CoA ligase (EC 6.2.1.9). Genes: sucC (E7811_04975, A0A4S3MSH4)
  succinate + ATP + CoA = succinyl-CoA + ADP + phosphate [RHEA:17661]
  GTP + succinate + CoA = succinyl-CoA + GDP + phosphate [RHEA:22120]
  (S)-malate + ATP + CoA = (S)-malyl-CoA + ADP + phosphate [RHEA:26193]

Sub-pathway: fumarate from succinate (eukaryal route)
Step 1 of 1: succinate dehydrogenase (EC 1.3.5.1). Genes: E7811_05045 (A0A4S3MRH6), E7811_05060 (A0A4S3MU95)
  a quinone + succinate = fumarate + a quinol [RHEA:40523]

Sub-pathway: (S)-malate from fumarate
Step 1 of 1: fumarate hydratase (EC 4.2.1.2). Genes: fumC (E7811_15225, A0A4S3MND1)
  (S)-malate = fumarate + H2O [RHEA:12460]

Not placed at a step:
Other members. Genes: sdhD (E7811_05040, A0A4S3MRM1)
